AGORA2 Ruminococcus albus 8: Plant polysaccharide degradation
Organism: Ruminococcus albus 8
7 reactions and 15 genes.

1. UDP-apiose:apigenin 7-O-beta-D-glucoside 2-O-beta-D-apiofuranosyltransferase
   Apigenin 7-O-beta-D-glucoside + UDP-apiose ⇌ Apigenin 7-O-[beta-D-apiosyl-(1->2)-beta-D-glucoside] + H+ + UDP  (cytosol)
   Genes: CUS_RS07525

2. arabinotriose arabinosidase, EC 3.2.1.55
   Arabinotriose + 2 H2O → 3 L-arabinose  (extracellular space)
   Genes: (WP_002853232.1 or WP_002853300.1 or WP_002853110.1) or CUS_RS17800

3. beta-L-Arabinoside arabinohydrolase
   beta-L-Arabinoside + H2O ⇌ L-arabinose + alcohol  (cytosol)
   Genes: WP_002847434.1 or WP_002848405.1

4. a-galactosidase (melibiose), EC 3.2.1.22
   H2O + Melibiose → D-Galactose + D-glucose  (cytosol)
   Genes: WP_002853193.1 or CUS_RS17995 or CUS_RS04305 or WP_037277983.1 or WP_002847733.1 or CUS_RS10825

5. a-galactosidase (stachyose), EC 3.2.1.22
   H2O + Stachyose ⇌ D-Galactose + Raffinose  (cytosol)
   Genes: WP_002847733.1 or CUS_RS10825 or WP_037277983.1 or CUS_RS04305 or CUS_RS17995 or WP_002853193.1

6. Raffinose galactohydrolase, EC 3.2.1.22
   H2O + Raffinose → D-Galactose + Sucrose  (cytosol)
   Genes: CUS_RS04305 or CUS_RS17995 or WP_002853193.1 or WP_002847733.1 or CUS_RS10825 or WP_037277983.1

7. sucrose hydrolyzing enzyme, EC 3.2.1.26
   H2O + Sucrose → D-Fructose + D-glucose  (cytosol)
   Genes: WP_002851807.1 or WP_002847930.1